Organism: Rhodoblastus acidophilus. Proteins placed by automatic annotation (unreviewed entries).

Sub-pathway: 7,8-dihydrofolate from 2-amino-4-hydroxy-6-hydroxymethyl-7,8-dihydropteridine diphosphate and 4-aminobenzoate
Step 1 of 2: dihydropteroate synthase (EC 2.5.1.15). Genes: SAMN06265338_10218 (A0A212QX36)
  (7,8-dihydropterin-6-yl)methyl diphosphate + 4-aminobenzoate = 7,8-dihydropteroate + diphosphate [RHEA:19949]
Step 2 of 2: tetrahydrofolate synthase (EC 6.3.2.17). Genes: SAMN06265338_105116 (A0A212RLG7)
  (6S)-5,6,7,8-tetrahydrofolyl-(gamma-L-Glu)(n) + L-glutamate + ATP = (6S)-5,6,7,8-tetrahydrofolyl-(gamma-L-Glu)(n+1) + ADP + phosphate + H(+) [RHEA:10580]

Sub-pathway: 5,6,7,8-tetrahydrofolate from 7,8-dihydrofolate
Step 1 of 1: dihydrofolate reductase (EC 1.5.1.3). Genes: SAMN06265338_10797 (A0A212RU46)
  (6S)-5,6,7,8-tetrahydrofolate + NADP(+) = 7,8-dihydrofolate + NADPH + H(+) [RHEA:15009]

Not placed at a step:
Other members. Genes: SAMN06265338_10217 (A0A212QX46)

Pathway: tetrahydrofolate biosynthesis (cofactor biosynthesis) in Rhodoblastus acidophilus.
